EMBL GEMs Pisciglobus halotolerans DSM 27630: Transport, Outer Membrane
Organism: Pisciglobus halotolerans DSM 27630
7 reactions and 2 genes.
The model file names no subsystems; reactions are grouped by the subsystem or pathway that their identifiers have in BiGG, VMH, KEGG or MetaCyc, so a group may be only a fragment of its pathway.

1. 3-methylbutanoic acid transport via diffusion (extracellular to periplasm)
   3-Methylbutanoic acid [extracellular space] <-> 3-Methylbutanoic acid [periplasm]
   Genes: WP_092090710.1

2. Deoxyadenosine transport via diffusion (extracellular to periplasm)
   Deoxyadenosine [extracellular space] <-> Deoxyadenosine [periplasm]

3. Deoxycytidine transport via diffusion (extracellular to periplasm)
   Deoxycytidine [extracellular space] <-> Deoxycytidine [periplasm]

4. Deoxyuridine transport via diffusion (extracellular to periplasm)
   Deoxyuridine [extracellular space] <-> Deoxyuridine [periplasm]

5. Guanine transport via diffusion (extracellular to periplasm)
   Guanine [extracellular space] <-> Guanine [periplasm]
   Genes: WP_092090710.1

6. 4-hydroxyphenylacetate transport via diffusion (extracellular to periplasm)
   4-Hydroxyphenylacetate [extracellular space] <-> 4-Hydroxyphenylacetate [periplasm]
   Genes: WP_047392500.1

7. Toluene  outer membrane porin transport
   Toluene [extracellular space] <-> Toluene [periplasm]
   Genes: WP_092090710.1